MapMan bin: Nucleotide metabolism > pyrimidines > catabolism > dihydopyrimidine aminohydrolase (PYD2)
Species: Chlamydomonas reinhardtii
Database: MapMan bin assignment (PLAZA 5.0)
Identifier: 6.2.4.4
Parent bin: Nucleotide metabolism > pyrimidines > catabolism

Genes assigned to this bin (1):
- CHLRE_02g097000v5 (uncharacterized protein)
